Cell wall organisation > sporopollenin > exine wall formation > exine patterning factor (DEX1)
Oropetium thomaeum, MapMan bin assignment (PLAZA 5.0)

Identifier: 21.8.3.1
Parent bin: Cell wall organisation > sporopollenin > exine wall formation

Genes assigned to this bin (1):
- Ot_Chr4_g23672
